# LOC107784356 targets (part 1 of 2)

Organism: Nicotiana tabacum
Source: PlantRegMap

Genes with the motif in their promoter (3282):
cox3 LOC107758913 LOC107758940 LOC107758961 LOC107759007 LOC107759031 LOC107759063 LOC107759091 LOC107759124 LOC107759199 LOC107759225 LOC107759258 LOC107759380 LOC107759408 LOC107759424 LOC107759501 LOC107759547 LOC107759550 LOC107759587 LOC107759598 LOC107759606 LOC107759609 LOC107759629 LOC107759642 LOC107759653
LOC107759662 LOC107759680 LOC107759687 LOC107759712 LOC107759754 LOC107759825 LOC107759832 LOC107759840 LOC107759845 LOC107759884 LOC107759938 LOC107759951 LOC107759952 LOC107759953 LOC107759965 LOC107759966 LOC107760012 LOC107760023 LOC107760100 LOC107760141 LOC107760148 LOC107760169 LOC107760209 LOC107760223 LOC107760224
LOC107760233 LOC107760238 LOC107760278 LOC107760280 LOC107760310 LOC107760319 LOC107760324 LOC107760340 LOC107760350 LOC107760368 LOC107760369 LOC107760434 LOC107760440 LOC107760442 LOC107760447 LOC107760464 LOC107760481 LOC107760482 LOC107760499 LOC107760510 LOC107760568 LOC107760569 LOC107760588 LOC107760597 LOC107760639
LOC107760667 LOC107760702 LOC107760718 LOC107760756 LOC107760782 LOC107760784 LOC107760785 LOC107760832 LOC107760869 LOC107760901 LOC107760938 LOC107760983 LOC107760998 LOC107761025 LOC107761047 LOC107761087 LOC107761092 LOC107761168 LOC107761170 LOC107761182 LOC107761183 LOC107761223 LOC107761247 LOC107761250 LOC107761305
LOC107761312 LOC107761324 LOC107761336 LOC107761367 LOC107761372 LOC107761397 LOC107761468 LOC107761479 LOC107761499 LOC107761530 LOC107761548 LOC107761575 LOC107761635 LOC107761657 LOC107761665 LOC107761718 LOC107761732 LOC107761773 LOC107761775 LOC107761794 LOC107761832 LOC107761850 LOC107761878 LOC107761952 LOC107761977
LOC107761990 LOC107762014 LOC107762036 LOC107762037 LOC107762062 LOC107762079 LOC107762096 LOC107762111 LOC107762139 LOC107762171 LOC107762181 LOC107762233 LOC107762292 LOC107762315 LOC107762347 LOC107762383 LOC107762387 LOC107762417 LOC107762433 LOC107762475 LOC107762482 LOC107762520 LOC107762521 LOC107762551 LOC107762574
LOC107762645 LOC107762646 LOC107762670 LOC107762700 LOC107762713 LOC107762723 LOC107762751 LOC107762768 LOC107762788 LOC107762799 LOC107762800 LOC107762811 LOC107762854 LOC107762869 LOC107762871 LOC107762872 LOC107762875 LOC107762882 LOC107762963 LOC107762965 LOC107762993 LOC107762996 LOC107763002 LOC107763073 LOC107763119
LOC107763204 LOC107763208 LOC107763213 LOC107763215 LOC107763287 LOC107763303 LOC107763312 LOC107763362 LOC107763374 LOC107763424 LOC107763426 LOC107763429 LOC107763441 LOC107763459 LOC107763494 LOC107763519 LOC107763541 LOC107763563 LOC107763567 LOC107763581 LOC107763584 LOC107763592 LOC107763660 LOC107763665 LOC107763678
LOC107763704 LOC107763726 LOC107763764 LOC107763783 LOC107763840 LOC107763841 LOC107763899 LOC107763902 LOC107763912 LOC107763940 LOC107763952 LOC107763959 LOC107763961 LOC107763977 LOC107763979 LOC107763980 LOC107763997 LOC107764007 LOC107764060 LOC107764084 LOC107764090 LOC107764097 LOC107764108 LOC107764119 LOC107764146
LOC107764174 LOC107764190 LOC107764231 LOC107764236 LOC107764298 LOC107764299 LOC107764332 LOC107764344 LOC107764361 LOC107764428 LOC107764433 LOC107764466 LOC107764477 LOC107764515 LOC107764551 LOC107764554 LOC107764560 LOC107764579 LOC107764586 LOC107764588 LOC107764616 LOC107764624 LOC107764642 LOC107764646 LOC107764647
LOC107764697 LOC107764701 LOC107764704 LOC107764749 LOC107764768 LOC107764793 LOC107764796 LOC107764802 LOC107764872 LOC107764887 LOC107764897 LOC107764909 LOC107764986 LOC107764994 LOC107764995 LOC107765023 LOC107765056 LOC107765061 LOC107765074 LOC107765082 LOC107765119 LOC107765160 LOC107765229 LOC107765232 LOC107765274
LOC107765283 LOC107765285 LOC107765298 LOC107765314 LOC107765349 LOC107765378 LOC107765393 LOC107765431 LOC107765443 LOC107765462 LOC107765539 LOC107765596 LOC107765638 LOC107765644 LOC107765645 LOC107765655 LOC107765683 LOC107765725 LOC107765750 LOC107765751 LOC107765814 LOC107765823 LOC107765845 LOC107765864 LOC107765867
LOC107765897 LOC107765928 LOC107765934 LOC107765953 LOC107765966 LOC107765971 LOC107766026 LOC107766053 LOC107766060 LOC107766066 LOC107766138 LOC107766175 LOC107766191 LOC107766193 LOC107766195 LOC107766203 LOC107766216 LOC107766219 LOC107766235 LOC107766238 LOC107766286 LOC107766287 LOC107766295 LOC107766350 LOC107766353
LOC107766354 LOC107766358 LOC107766362 LOC107766442 LOC107766448 LOC107766464 LOC107766465 LOC107766466 LOC107766494 LOC107766512 LOC107766516 LOC107766524 LOC107766526 LOC107766573 LOC107766578 LOC107766581 LOC107766596 LOC107766600 LOC107766605 LOC107766698 LOC107766713 LOC107766776 LOC107766781 LOC107766794 LOC107766807
LOC107766808 LOC107766856 LOC107766866 LOC107766884 LOC107766897 LOC107766913 LOC107766934 LOC107766942 LOC107766963 LOC107766989 LOC107767010 LOC107767028 LOC107767046 LOC107767098 LOC107767099 LOC107767110 LOC107767111 LOC107767112 LOC107767118 LOC107767158 LOC107767163 LOC107767258 LOC107767310 LOC107767349 LOC107767357
LOC107767372 LOC107767375 LOC107767378 LOC107767421 LOC107767432 LOC107767448 LOC107767501 LOC107767518 LOC107767543 LOC107767546 LOC107767556 LOC107767600 LOC107767610 LOC107767642 LOC107767645 LOC107767673 LOC107767684 LOC107767719 LOC107767780 LOC107767809 LOC107767938 LOC107767941 LOC107767958 LOC107767991 LOC107768041
LOC107768052 LOC107768053 LOC107768063 LOC107768080 LOC107768141 LOC107768157 LOC107768179 LOC107768203 LOC107768217 LOC107768235 LOC107768266 LOC107768278 LOC107768304 LOC107768308 LOC107768313 LOC107768316 LOC107768319 LOC107768352 LOC107768361 LOC107768410 LOC107768411 LOC107768420 LOC107768451 LOC107768490 LOC107768495
LOC107768506 LOC107768531 LOC107768561 LOC107768575 LOC107768587 LOC107768602 LOC107768606 LOC107768627 LOC107768646 LOC107768664 LOC107768676 LOC107768680 LOC107768682 LOC107768701 LOC107768726 LOC107768737 LOC107768796 LOC107768807 LOC107768840 LOC107768861 LOC107768872 LOC107768915 LOC107768951 LOC107768977 LOC107768978
LOC107768989 LOC107769012 LOC107769021 LOC107769030 LOC107769135 LOC107769136 LOC107769181 LOC107769187 LOC107769211 LOC107769219 LOC107769220 LOC107769256 LOC107769260 LOC107769314 LOC107769322 LOC107769354 LOC107769376 LOC107769402 LOC107769486 LOC107769488 LOC107769498 LOC107769527 LOC107769572 LOC107769586 LOC107769588
LOC107769596 LOC107769620 LOC107769624 LOC107769636 LOC107769658 LOC107769730 LOC107769735 LOC107769746 LOC107769786 LOC107769787 LOC107769858 LOC107769896 LOC107769900 LOC107769901 LOC107769922 LOC107769936 LOC107769962 LOC107769967 LOC107770014 LOC107770020 LOC107770030 LOC107770035 LOC107770071 LOC107770082 LOC107770107
LOC107770116 LOC107770121 LOC107770172 LOC107770182 LOC107770196 LOC107770199 LOC107770221 LOC107770235 LOC107770238 LOC107770261 LOC107770334 LOC107770372 LOC107770384 LOC107770388 LOC107770407 LOC107770432 LOC107770435 LOC107770444 LOC107770452 LOC107770455 LOC107770475 LOC107770476 LOC107770499 LOC107770508 LOC107770525
LOC107770527 LOC107770529 LOC107770548 LOC107770564 LOC107770572 LOC107770614 LOC107770616 LOC107770623 LOC107770651 LOC107770656 LOC107770679 LOC107770715 LOC107770724 LOC107770732 LOC107770753 LOC107770760 LOC107770783 LOC107770801 LOC107770817 LOC107770877 LOC107770890 LOC107770914 LOC107770927 LOC107770931 LOC107770947
LOC107770980 LOC107770981 LOC107771007 LOC107771022 LOC107771047 LOC107771059 LOC107771067 LOC107771078 LOC107771082 LOC107771084 LOC107771092 LOC107771121 LOC107771151 LOC107771167 LOC107771183 LOC107771184 LOC107771190 LOC107771214 LOC107771216 LOC107771232 LOC107771241 LOC107771248 LOC107771311 LOC107771329 LOC107771334
LOC107771338 LOC107771357 LOC107771373 LOC107771392 LOC107771430 LOC107771431 LOC107771435 LOC107771446 LOC107771464 LOC107771476 LOC107771506 LOC107771510 LOC107771547 LOC107771558 LOC107771571 LOC107771590 LOC107771605 LOC107771609 LOC107771613 LOC107771630 LOC107771639 LOC107771698 LOC107771706 LOC107771754 LOC107771773
LOC107771778 LOC107771807 LOC107771818 LOC107771829 LOC107771834 LOC107771849 LOC107771850 LOC107771855 LOC107771869 LOC107771880 LOC107771907 LOC107771911 LOC107771968 LOC107771972 LOC107772005 LOC107772045 LOC107772057 LOC107772102 LOC107772106 LOC107772113 LOC107772134 LOC107772161 LOC107772165 LOC107772196 LOC107772201
LOC107772203 LOC107772208 LOC107772268 LOC107772287 LOC107772298 LOC107772319 LOC107772340 LOC107772362 LOC107772399 LOC107772423 LOC107772453 LOC107772472 LOC107772481 LOC107772507 LOC107772508 LOC107772515 LOC107772530 LOC107772556 LOC107772560 LOC107772577 LOC107772583 LOC107772609 LOC107772633 LOC107772672 LOC107772728
LOC107772804 LOC107772806 LOC107772872 LOC107772885 LOC107772903 LOC107772976 LOC107773037 LOC107773039 LOC107773072 LOC107773087 LOC107773101 LOC107773108 LOC107773155 LOC107773192 LOC107773300 LOC107773377 LOC107773493 LOC107773497 LOC107773510 LOC107773533 LOC107773555 LOC107773563 LOC107773573 LOC107773583 LOC107773599
LOC107773608 LOC107773623 LOC107773674 LOC107773686 LOC107773756 LOC107773774 LOC107773821 LOC107773845 LOC107773913 LOC107773934 LOC107774010 LOC107774018 LOC107774052 LOC107774120 LOC107774150 LOC107774173 LOC107774181 LOC107774193 LOC107774206 LOC107774244 LOC107774269 LOC107774276 LOC107774281 LOC107774311 LOC107774341
LOC107774346 LOC107774361 LOC107774375 LOC107774400 LOC107774425 LOC107774442 LOC107774466 LOC107774485 LOC107774504 LOC107774511 LOC107774546 LOC107774550 LOC107774560 LOC107774581 LOC107774596 LOC107774687 LOC107774708 LOC107774736 LOC107774759 LOC107774799 LOC107774827 LOC107774838 LOC107774851 LOC107774857 LOC107774938
LOC107774986 LOC107774994 LOC107775014 LOC107775035 LOC107775043 LOC107775057 LOC107775092 LOC107775114 LOC107775139 LOC107775142 LOC107775148 LOC107775149 LOC107775240 LOC107775264 LOC107775278 LOC107775343 LOC107775346 LOC107775365 LOC107775377 LOC107775382 LOC107775383 LOC107775422 LOC107775426 LOC107775442 LOC107775465
LOC107775473 LOC107775491 LOC107775509 LOC107775554 LOC107775555 LOC107775567 LOC107775570 LOC107775625 LOC107775648 LOC107775704 LOC107775720 LOC107775736 LOC107775768 LOC107775831 LOC107775844 LOC107775864 LOC107775870 LOC107775881 LOC107775896 LOC107775926 LOC107775980 LOC107775986 LOC107776010 LOC107776050 LOC107776051
LOC107776122 LOC107776130 LOC107776145 LOC107776185 LOC107776204 LOC107776205 LOC107776213 LOC107776217 LOC107776270 LOC107776314 LOC107776327 LOC107776328 LOC107776343 LOC107776351 LOC107776385 LOC107776394 LOC107776403 LOC107776409 LOC107776436 LOC107776480 LOC107776493 LOC107776529 LOC107776545 LOC107776567 LOC107776624
LOC107776628 LOC107776660 LOC107776722 LOC107776754 LOC107776762 LOC107776786 LOC107776791 LOC107776800 LOC107776840 LOC107776848 LOC107776850 LOC107776886 LOC107776905 LOC107776938 LOC107776986 LOC107777000 LOC107777002 LOC107777035 LOC107777083 LOC107777092 LOC107777097 LOC107777113 LOC107777120 LOC107777145 LOC107777151
LOC107777199 LOC107777203 LOC107777260 LOC107777277 LOC107777280 LOC107777298 LOC107777312 LOC107777329 LOC107777371 LOC107777406 LOC107777424 LOC107777458 LOC107777485 LOC107777489 LOC107777500 LOC107777552 LOC107777560 LOC107777688 LOC107777724 LOC107777731 LOC107777759 LOC107777791 LOC107777795 LOC107777806 LOC107777809
LOC107777847 LOC107777896 LOC107777925 LOC107777948 LOC107777958 LOC107777996 LOC107777997 LOC107778005 LOC107778044 LOC107778066 LOC107778071 LOC107778106 LOC107778111 LOC107778135 LOC107778148 LOC107778197 LOC107778200 LOC107778211 LOC107778221 LOC107778247 LOC107778301 LOC107778312 LOC107778328 LOC107778329 LOC107778353
LOC107778354 LOC107778364 LOC107778423 LOC107778456 LOC107778510 LOC107778518 LOC107778525 LOC107778573 LOC107778575 LOC107778582 LOC107778594 LOC107778616 LOC107778635 LOC107778670 LOC107778796 LOC107778803 LOC107778808 LOC107778809 LOC107778858 LOC107778862 LOC107778868 LOC107778912 LOC107778918 LOC107778957 LOC107778959
LOC107779011 LOC107779073 LOC107779085 LOC107779104 LOC107779119 LOC107779154 LOC107779179 LOC107779213 LOC107779252 LOC107779262 LOC107779332 LOC107779335 LOC107779368 LOC107779371 LOC107779384 LOC107779445 LOC107779469 LOC107779470 LOC107779494 LOC107779542 LOC107779546 LOC107779557 LOC107779565 LOC107779569 LOC107779584
LOC107779601 LOC107779619 LOC107779647 LOC107779660 LOC107779696 LOC107779714 LOC107779715 LOC107779746 LOC107779759 LOC107779762 LOC107779808 LOC107779809 LOC107779814 LOC107779849 LOC107779859 LOC107779899 LOC107779923 LOC107779951 LOC107779967 LOC107779985 LOC107780001 LOC107780002 LOC107780102 LOC107780127 LOC107780172
LOC107780183 LOC107780253 LOC107780271 LOC107780354 LOC107780360 LOC107780363 LOC107780389 LOC107780401 LOC107780424 LOC107780444 LOC107780445 LOC107780457 LOC107780481 LOC107780541 LOC107780552 LOC107780556 LOC107780619 LOC107780674 LOC107780719 LOC107780722 LOC107780744 LOC107780762 LOC107780772 LOC107780783 LOC107780797
LOC107780839 LOC107780844 LOC107780854 LOC107780876 LOC107780885 LOC107780886 LOC107780888 LOC107780933 LOC107780949 LOC107780978 LOC107781004 LOC107781014 LOC107781022 LOC107781025 LOC107781026 LOC107781047 LOC107781049 LOC107781068 LOC107781092 LOC107781099 LOC107781103 LOC107781137 LOC107781139 LOC107781161 LOC107781166
LOC107781200 LOC107781201 LOC107781210 LOC107781217 LOC107781218 LOC107781244 LOC107781263 LOC107781335 LOC107781336 LOC107781345 LOC107781354 LOC107781367 LOC107781418 LOC107781419 LOC107781424 LOC107781454 LOC107781456 LOC107781459 LOC107781460 LOC107781467 LOC107781498 LOC107781550 LOC107781582 LOC107781594 LOC107781598
LOC107781613 LOC107781634 LOC107781674 LOC107781703 LOC107781711 LOC107781719 LOC107781753 LOC107781761 LOC107781824 LOC107781831 LOC107781863 LOC107781926 LOC107781939 LOC107781992 LOC107781994 LOC107782017 LOC107782091 LOC107782092 LOC107782104 LOC107782124 LOC107782176 LOC107782181 LOC107782199 LOC107782262 LOC107782263
LOC107782269 LOC107782274 LOC107782285 LOC107782302 LOC107782337 LOC107782338 LOC107782340 LOC107782393 LOC107782407 LOC107782430 LOC107782453 LOC107782486 LOC107782554 LOC107782604 LOC107782605 LOC107782738 LOC107782741 LOC107782750 LOC107782758 LOC107782759 LOC107782768 LOC107782802 LOC107782805 LOC107782841 LOC107782844
LOC107782850 LOC107782854 LOC107782884 LOC107782931 LOC107782945 LOC107783038 LOC107783043 LOC107783122 LOC107783177 LOC107783278 LOC107783283 LOC107783309 LOC107783372 LOC107783374 LOC107783389 LOC107783446 LOC107783483 LOC107783494 LOC107783506 LOC107783507 LOC107783518 LOC107783542 LOC107783543 LOC107783547 LOC107783596
LOC107783601 LOC107783622 LOC107783660 LOC107783677 LOC107783700 LOC107783787 LOC107783797 LOC107783812 LOC107783814 LOC107783839 LOC107783843 LOC107783872 LOC107783876 LOC107783884 LOC107783903 LOC107783914 LOC107783949 LOC107784017 LOC107784023 LOC107784078 LOC107784082 LOC107784104 LOC107784147 LOC107784157 LOC107784164
LOC107784185 LOC107784188 LOC107784226 LOC107784253 LOC107784254 LOC107784260 LOC107784304 LOC107784319 LOC107784331 LOC107784347 LOC107784404 LOC107784431 LOC107784469 LOC107784476 LOC107784481 LOC107784501 LOC107784506 LOC107784507 LOC107784533 LOC107784557 LOC107784577 LOC107784602 LOC107784622 LOC107784640 LOC107784641
LOC107784650 LOC107784669 LOC107784678 LOC107784683 LOC107784717 LOC107784788 LOC107784836 LOC107784839 LOC107784876 LOC107784912 LOC107784918 LOC107784970 LOC107784975 LOC107785025 LOC107785027 LOC107785051 LOC107785060 LOC107785066 LOC107785067 LOC107785078 LOC107785080 LOC107785106 LOC107785109 LOC107785134 LOC107785182
LOC107785185 LOC107785189 LOC107785214 LOC107785234 LOC107785254 LOC107785328 LOC107785352 LOC107785371 LOC107785425 LOC107785492 LOC107785533 LOC107785555 LOC107785558 LOC107785566 LOC107785587 LOC107785624 LOC107785635 LOC107785651 LOC107785657 LOC107785716 LOC107785722 LOC107785774 LOC107785797 LOC107785826 LOC107785859
LOC107785861 LOC107785871 LOC107785874 LOC107785894 LOC107785896 LOC107785913 LOC107785914 LOC107785916 LOC107785970 LOC107786048 LOC107786058 LOC107786085 LOC107786108 LOC107786111 LOC107786115 LOC107786187 LOC107786208 LOC107786275 LOC107786294 LOC107786305 LOC107786359 LOC107786360 LOC107786372 LOC107786462 LOC107786480
LOC107786542 LOC107786543 LOC107786547 LOC107786553 LOC107786583 LOC107786587 LOC107786632 LOC107786647 LOC107786652 LOC107786668 LOC107786682 LOC107786700 LOC107786709 LOC107786750 LOC107786753 LOC107786763 LOC107786782 LOC107786799 LOC107786884 LOC107786952 LOC107786959 LOC107786974 LOC107786983 LOC107786985 LOC107786999
LOC107787033 LOC107787039 LOC107787050 LOC107787062 LOC107787095 LOC107787119 LOC107787121 LOC107787132 LOC107787180 LOC107787190 LOC107787205 LOC107787238 LOC107787249 LOC107787259 LOC107787281 LOC107787288 LOC107787301 LOC107787308 LOC107787312 LOC107787317 LOC107787327 LOC107787332 LOC107787373 LOC107787386 LOC107787397
LOC107787409 LOC107787422 LOC107787433 LOC107787447 LOC107787450 LOC107787470 LOC107787518 LOC107787553 LOC107787655 LOC107787695 LOC107787748 LOC107787762 LOC107787782 LOC107787868 LOC107787892 LOC107787932 LOC107787967 LOC107787980 LOC107787992 LOC107788025 LOC107788058 LOC107788098 LOC107788124 LOC107788147 LOC107788166
LOC107788179 LOC107788200 LOC107788229 LOC107788239 LOC107788298 LOC107788342 LOC107788388 LOC107788410 LOC107788440 LOC107788453 LOC107788461 LOC107788476 LOC107788490 LOC107788498 LOC107788585 LOC107788615 LOC107788692 LOC107788746 LOC107788760 LOC107788777 LOC107788831 LOC107788855 LOC107788856 LOC107788882 LOC107788897
LOC107788909 LOC107788950 LOC107788961 LOC107788987 LOC107788991 LOC107789001 LOC107789024 LOC107789041 LOC107789071 LOC107789091 LOC107789100 LOC107789128 LOC107789134 LOC107789171 LOC107789182 LOC107789213 LOC107789214 LOC107789215 LOC107789224 LOC107789252 LOC107789253 LOC107789257 LOC107789268 LOC107789270 LOC107789317
LOC107789323 LOC107789341 LOC107789363 LOC107789381 LOC107789400 LOC107789425 LOC107789489 LOC107789540 LOC107789567 LOC107789581 LOC107789596 LOC107789617 LOC107789623 LOC107789664 LOC107789672 LOC107789687 LOC107789701 LOC107789710 LOC107789738 LOC107789739 LOC107789756 LOC107789772 LOC107789773 LOC107789793 LOC107789797
LOC107789858 LOC107789864 LOC107789866 LOC107789870 LOC107789887 LOC107789901 LOC107789928 LOC107789929 LOC107789934 LOC107789964 LOC107789982 LOC107789983 LOC107789984 LOC107790001 LOC107790046 LOC107790054 LOC107790075 LOC107790081 LOC107790083 LOC107790092 LOC107790107 LOC107790120 LOC107790122 LOC107790167 LOC107790189
LOC107790192 LOC107790211 LOC107790213 LOC107790271 LOC107790291 LOC107790308 LOC107790317 LOC107790343 LOC107790374 LOC107790387 LOC107790480 LOC107790507 LOC107790509 LOC107790541 LOC107790547 LOC107790592 LOC107790594 LOC107790603 LOC107790617 LOC107790618 LOC107790673 LOC107790720 LOC107790765 LOC107790814 LOC107790869
LOC107790998 LOC107791045 LOC107791084 LOC107791155 LOC107791165 LOC107791203 LOC107791220 LOC107791248 LOC107791290 LOC107791298 LOC107791351 LOC107791386 LOC107791403 LOC107791404 LOC107791405 LOC107791419 LOC107791470 LOC107791493 LOC107791521 LOC107791537 LOC107791545 LOC107791585 LOC107791599 LOC107791602 LOC107791695
LOC107791704 LOC107791718 LOC107791721 LOC107791742 LOC107791744 LOC107791747 LOC107791748 LOC107791752 LOC107791768 LOC107791773 LOC107791774 LOC107791791 LOC107791838 LOC107791919 LOC107791952 LOC107791965 LOC107791967 LOC107791980 LOC107791987 LOC107792006 LOC107792009 LOC107792019 LOC107792031 LOC107792038 LOC107792060
LOC107792090 LOC107792131 LOC107792151 LOC107792163 LOC107792175 LOC107792193 LOC107792203 LOC107792214 LOC107792246 LOC107792266 LOC107792298 LOC107792346 LOC107792350 LOC107792388 LOC107792404 LOC107792412 LOC107792450 LOC107792455 LOC107792467 LOC107792490 LOC107792493 LOC107792506 LOC107792512 LOC107792578 LOC107792579
LOC107792603 LOC107792660 LOC107792731 LOC107792755 LOC107792760 LOC107792801 LOC107792814 LOC107792818 LOC107792826 LOC107792837 LOC107792882 LOC107792897 LOC107792942 LOC107792949 LOC107792956 LOC107792968 LOC107792976 LOC107792979 LOC107792980 LOC107792994 LOC107793014 LOC107793027 LOC107793054 LOC107793062 LOC107793064
LOC107793066 LOC107793084 LOC107793175 LOC107793198 LOC107793210 LOC107793232 LOC107793266 LOC107793273 LOC107793306 LOC107793311 LOC107793313 LOC107793316 LOC107793351 LOC107793385 LOC107793390 LOC107793396 LOC107793411 LOC107793413 LOC107793417 LOC107793437 LOC107793462 LOC107793513 LOC107793549 LOC107793564 LOC107793575
LOC107793639 LOC107793660 LOC107793682 LOC107793691 LOC107793695 LOC107793712 LOC107793725 LOC107793733 LOC107793761 LOC107793767 LOC107793774 LOC107793813 LOC107793825 LOC107793828 LOC107793836 LOC107793897 LOC107793942 LOC107793990 LOC107794042 LOC107794066 LOC107794067 LOC107794104 LOC107794108 LOC107794110 LOC107794113
LOC107794133 LOC107794163 LOC107794217 LOC107794220 LOC107794238 LOC107794239 LOC107794298 LOC107794316 LOC107794328 LOC107794342 LOC107794371 LOC107794375 LOC107794388 LOC107794391 LOC107794399 LOC107794413 LOC107794421 LOC107794425 LOC107794441 LOC107794447 LOC107794463 LOC107794483 LOC107794495 LOC107794507 LOC107794523
LOC107794539 LOC107794564 LOC107794574 LOC107794596 LOC107794618 LOC107794636 LOC107794638 LOC107794644 LOC107794738 LOC107794742 LOC107794759 LOC107794769 LOC107794775 LOC107794824 LOC107794842 LOC107794855 LOC107794879 LOC107794894 LOC107794895 LOC107794906 LOC107794935 LOC107794976 LOC107794990 LOC107794991 LOC107794997
LOC107795055 LOC107795065 LOC107795109 LOC107795124 LOC107795139 LOC107795160 LOC107795214 LOC107795288 LOC107795321 LOC107795364 LOC107795450 LOC107795455 LOC107795533 LOC107795549 LOC107795557 LOC107795560 LOC107795579 LOC107795583 LOC107795597 LOC107795647 LOC107795673 LOC107795676 LOC107795685 LOC107795701 LOC107795735
